Organism: Homo sapiens
Evidence: text mining, prediction, high-throughput screens or automatic expansion of pathway diagrams; not curated as such by hand

Text-mined or predicted regulation:
- HIF1A (Hypoxia-inducible factor 1-alpha) regulates transcription of [this gene product] [HTRIdb, PAZAR, DoRothEA confidence D; PMID 19828020]
- Transcription factors without a cited paper, each regulates transcription of [this gene product]: CTCF, ETS1, FOXA1, HNF4A, MITF, SOX2, TP53 [PAZAR, DoRothEA confidence D]; ZBTB33 [ENCODE-proximal]

Intercellular roles and location: intracellular

Target: FASTKD2
Identifier: Q9NYY8
Protein name: FAST kinase domain-containing protein 2, mitochondrial